One subsystem of EMBL GEMs Tessaracoccus oleiagri CGMCC 1 9159, a genome-scale metabolic model of Tessaracoccus oleiagri CGMCC 1 9159: 7 reactions and 2 genes.
The model file names no subsystems; reactions are grouped by the subsystem or pathway that their identifiers have in BiGG, VMH, KEGG or MetaCyc, so a group may be only a fragment of its pathway.

reaction | equation | compartment | EC | gene rule | PMID
Palmitoyl CoA desaturase  n C160CoA   n C161CoA | H+ + NADPH + O2 + Palmitoyl-CoA (n-C16:0CoA) → 2 H2O + Hexadecenoyl-CoA (n-C16:1CoA) + NADP+ | cytosol | 1.14.19.1 | WP_093248672.1 | -
Fatty acid synthase  n C100 | 3 H+ + Malonyl-CoA + 2 NADPH + Octanoate (n-C8:0) → CO2 + CoA + Decanoate (n-C10:0) + H2O + 2 NADP+ | cytosol | 2.3.1.85 | - | -
Fatty acid synthase  n C140 | Dodecanoate (n-C12:0) + 3 H+ + Malonyl-CoA + 2 NADPH → CO2 + CoA + H2O + 2 NADP+ + Tetradecanoate (n-C14:0) | cytosol | 2.3.1.85 | WP_093252418.1 | -
Fatty acid oxidation (tetradecanoate) | ATP + 7 CoA + 6 FAD + 6 H2O + 6 NAD+ + Tetradecanoate (n-C14:0) → 7 Acetyl-CoA + AMP + 6 FADH2 + 6 H+ + 6 NADH + Diphosphate | cytosol | - | - | -
PLIPA1E160 | H2O + Phosphatidylethanolamine (dihexadecanoyl, n-C16:0) → 2-Acyl-sn-glycero-3-phosphoethanolamine (n-C16:0) + H+ + Hexadecanoate (n-C16:0) | cytosol | 3.1.1.32 | - | -
PLIPA1E180 | H2O + Phosphatidylethanolamine (dioctadecanoyl, n-C18:0) → 2-Acyl-sn-glycero-3-phosphoethanolamine (n-C18:0) + H+ + Octadecanoate (n-C18:0) | cytosol | 3.1.1.32 | - | -
FAS200 | 3 H+ + Malonyl-CoA + 2 NADPH + Octadecanoate (n-C18:0) → CO2 + CoA + H2O + 2 NADP+ + Arachidic acid | cytosol | - | - | -

Genes: WP_093248672.1, WP_093252418.1

Subsystem: Fatty Acid Metabolism